A KEGG organism pathway
Organism: Mycobacterium malmoense (Prokaryotes > Bacteria > Actinomycetota > Mycobacterium)
The steps and any description are KEGG's general ones. This genome's genes are matched to them by orthology.

Reactions:
1,3,4,6-Tetrachloro-1,4-cyclohexadiene => 2,4,5-Trichloro-2,5-cyclohexadiene-1-ol. 1,3,4,6-Tetrachloro-1,4-cyclohexadiene + H2O <=> 2,4,5-Trichloro-2,5-cyclohexadiene-1-ol + Hydrochloric acid (R05369, EC 3.8.1.5). Catalysed by haloalkane dehalogenase: K3U93_23610, K3U93_00385, K3U93_15150.
2,4,5-Trichloro-2,5-cyclohexadiene-1-ol => 2,5-Dichloro-2,5-cyclohexadiene-1,4-diol. 2,4,5-Trichloro-2,5-cyclohexadiene-1-ol + H2O <=> 2,5-Dichloro-2,5-cyclohexadiene-1,4-diol + Hydrochloric acid (R05370, EC 3.8.1.5). Catalysed by haloalkane dehalogenase: K3U93_23610, K3U93_00385, K3U93_15150.
2,5-Dichloro-carboxymethylenebut-2-en-4-olide => 2,5-Dichloro-4-oxohex-2-enedioate. 2,5-Dichloro-carboxymethylenebut-2-en-4-olide + H2O <=> 2,5-Dichloro-4-oxohex-2-enedioate (R06835, EC 3.1.1.45). Catalysed by carboxymethylenebutenolidase: K3U93_19230, K3U93_08660, K3U93_13750.
Chloroacetic acid => Glycolate. Chloroacetic acid + H2O <=> Glycolate + Hydrochloric acid (R05287, EC 3.8.1.2). Catalysed by 2-haloacid dehalogenase: K3U93_21835, K3U93_15000.
cis-2-Chloro-4-carboxymethylenebut-2-en-1,4-olide => 2-Chloromaleylacetate. cis-2-Chloro-4-carboxymethylenebut-2-en-1,4-olide + H2O <=> 2-Chloromaleylacetate (R05511, EC 3.1.1.45). Catalysed by carboxymethylenebutenolidase: K3U93_19230, K3U93_08660, K3U93_13750.
trans-4-Carboxymethylenebut-2-en-4-olide => 2-Maleylacetate. trans-4-Carboxymethylenebut-2-en-4-olide + H2O <=> 2-Maleylacetate (R06838, EC 3.1.1.45). Catalysed by carboxymethylenebutenolidase: K3U93_19230, K3U93_08660, K3U93_13750.
cis-4-Carboxymethylenebut-2-en-4-olide => 2-Maleylacetate. cis-4-Carboxymethylenebut-2-en-4-olide + H2O <=> 2-Maleylacetate (R03893, EC 3.1.1.45). Catalysed by carboxymethylenebutenolidase: K3U93_19230, K3U93_08660, K3U93_13750.
Protoanemonin => cis-Acetylacrylate. Protoanemonin + H2O <=> cis-Acetylacrylate (R05510, EC 3.1.1.45). Catalysed by carboxymethylenebutenolidase: K3U93_19230, K3U93_08660, K3U93_13750.
beta-1,2,3,4,5,6-Hexachlorocyclohexane => beta-2,3,4,5,6-Pentachlorocyclohexanol. beta-1,2,3,4,5,6-Hexachlorocyclohexane + H2O <=> beta-2,3,4,5,6-Pentachlorocyclohexanol + Hydrochloric acid (R07669, EC 3.8.1.5). Catalysed by haloalkane dehalogenase: K3U93_23610, K3U93_00385, K3U93_15150.
beta-2,3,4,5,6-Pentachlorocyclohexanol => beta-2,3,5,6-Tetrachloro-1,4-cyclohexanediol. beta-2,3,4,5,6-Pentachlorocyclohexanol + H2O <=> beta-2,3,5,6-Tetrachloro-1,4-cyclohexanediol + Hydrochloric acid (R07670, EC 3.8.1.5). Catalysed by haloalkane dehalogenase: K3U93_23610, K3U93_00385, K3U93_15150.
2,3,5-Trichlorodienelactone => 2,3,5-Trichloromaleylacetate. 2,3,5-Trichlorodienelactone + H2O <=> 2,3,5-Trichloromaleylacetate (R09136, EC 3.1.1.45). Catalysed by carboxymethylenebutenolidase: K3U93_19230, K3U93_08660, K3U93_13750.

Name of this pathway: Chlorocyclohexane and chlorobenzene degradation - Mycobacterium malmoense
KEGG pathway mmam00361
Class: Metabolism > Xenobiotics biodegradation and metabolism
